A KEGG organism pathway
Organism: Sulfurospirillum barnesii (Prokaryotes > Bacteria > Campylobacterota > Sulfurospirillum)
Projected from a reference pathway through KEGG orthologs, so not all of it need apply to this organism.

[Reactions]
  L-Leucine <=> 4-Methyl-2-oxopentanoate. L-Leucine + 2-Oxoglutarate <=> 4-Methyl-2-oxopentanoate + L-Glutamate (R01090, EC 2.6.1.42). Catalysed by branched-chain amino acid aminotransferase: Sulba_0197.
  (S)-3-Hydroxyisobutyrate <=> (S)-Methylmalonate semialdehyde. (S)-3-Hydroxyisobutyrate + NAD+ <=> (S)-Methylmalonate semialdehyde + NADH + H+ (R05066, EC 1.1.1.31). Catalysed by 3-hydroxyisobutyrate dehydrogenase: Sulba_0821.
  L-Valine <=> 3-Methyl-2-oxobutanoic acid. L-Valine + 2-Oxoglutarate <=> 3-Methyl-2-oxobutanoic acid + L-Glutamate (R01214, EC 2.6.1.42). Catalysed by branched-chain amino acid aminotransferase: Sulba_0197.
  L-Isoleucine <=> (S)-3-Methyl-2-oxopentanoic acid. L-Isoleucine + 2-Oxoglutarate <=> (S)-3-Methyl-2-oxopentanoic acid + L-Glutamate (R02199, EC 2.6.1.42). Catalysed by branched-chain amino acid aminotransferase: Sulba_0197.
  L-3-Aminoisobutanoate <=> (S)-Methylmalonate semialdehyde. L-3-Aminoisobutanoate + 2-Oxoglutarate <=> (S)-Methylmalonate semialdehyde + L-Glutamate (R04188, EC 2.6.1.22). Catalysed by 4-aminobutyrate aminotransferase / (S)-3-amino-2-methylpropionate transaminase / 5-aminovalerate transaminase: Sulba_1183.

Name of this pathway: Valine, leucine and isoleucine degradation - Sulfurospirillum barnesii
KEGG pathway sba00280
Class: Metabolism > Amino acid metabolism
